Flavobacterium psychrophilum 160401-1/5N
========================================

Carbohydrate-active enzymes of this genome, by CAZy family (locus or protein name [GenBank protein]).
Taxonomy ID: 96345
Lineage: cellular organisms; Bacteria; Pseudomonadati; FCB group; Bacteroidota/Chlorobiota group; Bacteroidota; Flavobacteriia; Flavobacteriales; Flavobacteriaceae; Flavobacterium
Glycoside Hydrolases (GH) in 9 proteins; GlycosylTransferases (GT) in 52 proteins; Carbohydrate Esterases (CE) in 4 proteins; Carbohydrate-Binding Modules (CBM) in 6 proteins

GH3
  E5165_04330 [QKQ67147.1]
GH5
  E5165_05470 [QKQ67355.1]
GH13
  E5165_01640 [QKQ66650.1]
GH23
  E5165_08220 [QKQ67873.1]
GH23+CBM50+CBM50+CBM50+CBM50
  E5165_00150 [QKQ66381.1]
GH25
  E5165_10315 [QKQ68262.1]
GH73
  E5165_07655 [QKQ67765.1]
GH73+CBM50
  E5165_10145 [QKQ68231.1]
GH171
  E5165_11090 [QKQ68751.2]
GT2
  E5165_06290 [QKQ67502.1]
  E5165_07285 [QKQ67692.1]
  E5165_10975 [QKQ68387.1]
  E5165_04875 [QKQ67239.1]
  E5165_01880 [QKQ66694.1]
  E5165_05485 [QKQ67358.1]
  E5165_07440 [QKQ67722.1]
  E5165_06330 [QKQ67510.1]
  E5165_10445 [QKQ68287.1]
  E5165_12565 [QKQ68678.1]
  E5165_07445 [QKQ67723.1]
  E5165_00905 [QKQ66519.1]
  E5165_06280 [QKQ67500.1]
  E5165_10550 [QKQ68306.1]
  E5165_03470 [QKQ66983.1]
  E5165_06310 [QKQ67506.1]
  E5165_10375 [QKQ68273.1]
  E5165_10430 [QKQ68284.1]
  E5165_10980 [QKQ68388.1]
  E5165_11420 [QKQ68752.1]
  E5165_10380 [QKQ68274.1]
  E5165_10425 [QKQ68283.1]
  E5165_01150 [QKQ66560.1]
GT4
  E5165_10385 [QKQ68275.1]
  E5165_07455 [QKQ67725.1]
  E5165_10355 [QKQ68269.1]
  E5165_10525 [QKQ68301.1]
  E5165_10435 [QKQ68285.1]
  E5165_04350 (BshA) [QKQ67151.1]
  E5165_10360 [QKQ68270.1]
  E5165_06275 [QKQ67499.1]
  E5165_06315 [QKQ67507.1]
  E5165_08135 [QKQ67857.1]
GT5
  E5165_00605 (fragment) [QKQ66466.1]
GT9
  E5165_12530 [QKQ68671.1]
GT19
  E5165_11800 [QKQ68536.1]
GT28
  E5165_08435 (MurG) [QKQ67914.1]
GT30
  E5165_09540 [QKQ68117.1]
GT51
  E5165_00560 [QKQ66457.1]
  E5165_00180 [QKQ66386.1]
  E5165_11300 (PbpC) [QKQ68444.1]
  E5165_11900 (MtgA) [QKQ68554.1]
GT119
  E5165_12275 [QKQ68623.1]
  E5165_08440 [QKQ67915.1]
GTnc
  E5165_07115 [QKQ67660.1]
  E5165_07460 [QKQ67726.1]
  E5165_10450 [QKQ68288.1]
  E5165_05465 [QKQ67354.1]
  E5165_10415 [QKQ68281.1]
  E5165_02475 [QKQ66802.1]
  E5165_09735 [QKQ68154.1]
  E5165_04255 (fragment) [QKQ67132.1]
CE4
  E5165_11450 [QKQ68471.1]
  E5165_01580 [QKQ66640.1]
CE11
  E5165_05270 [QKQ67316.1]
CE14
  E5165_03815 (Bshb1) [QKQ67048.1]
CBM50
  E5165_10880 (LysM) [QKQ68370.1]
CBM50+CBM50+CBM50
  E5165_07610 [QKQ67756.1]
  E5165_10210 [QKQ68243.1]
CBM50+CBM50+CBM50+CBM50
  E5165_07615 [QKQ67757.1]